Cell Envelope Biosynthesis in Desulfotomaculum copahuensis LMa1
Subsystem of EMBL GEMs Desulfotomaculum copahuensis LMa1, a genome-scale metabolic model of Desulfotomaculum copahuensis LMa1. It holds 119 reactions and 52 genes.
The model file names no subsystems; reactions are grouped by the subsystem or pathway that their identifiers have in BiGG, VMH, KEGG or MetaCyc, so a group may be only a fragment of its pathway.

1. 3-oxoacyl-[acyl-carrier-protein] reductase (n-C4:0), EC 1.1.1.100
   Acetoacetyl-ACP + H+ + NADPH <-> (3R)-3-Hydroxyacyl-[acyl-carrier protein] + NADP+  (cytosol)
   Genes: WP_066667042.1 or WP_066671833.1 or WP_078060481.1 or WP_078060598.1

2. 3-hydroxyacyl-[acyl-carrier-protein] dehydratase (n-C4:0), EC 4.2.1.58
   (3R)-3-Hydroxyacyl-[acyl-carrier protein] -> But-2-enoyl-[acyl-carrier protein] + H2O  (cytosol)
   Genes: WP_066667462.1 or WP_066670312.1

3. Enoyl-[acyl-carrier-protein] reductase (NADH) (n-C4:0), EC 2.3.1.-
   But-2-enoyl-[acyl-carrier protein] + H+ + NADH -> Butyryl-ACP (n-C4:0ACP) + NAD+  (cytosol)
   Genes: WP_078060597.1

4. 3-oxoacyl-[acyl-carrier-protein] synthase (n-C6:0), EC 2.3.1.86
   Butyryl-ACP (n-C4:0ACP) + H+ + Malonyl-[acyl-carrier protein] -> 3-Oxohexanoyl-[acyl-carrier protein] + Acyl carrier protein + CO2  (cytosol)
   Genes: WP_066666155.1 or WP_066668795.1 or WP_066668803.1

5. 3-oxoacyl-[acyl-carrier-protein] reductase (n-C6:0), EC 2.3.1.86
   3-Oxohexanoyl-[acyl-carrier protein] + H+ + NADPH <-> (R)-3-Hydroxyhexanoyl-[acyl-carrier protein] + NADP+  (cytosol)
   Genes: WP_066667042.1 or WP_066671833.1 or WP_078060481.1 or WP_078060598.1

6. 3-hydroxyacyl-[acyl-carrier-protein] dehydratase (n-C6:0), EC 4.2.1.59
   (R)-3-Hydroxyhexanoyl-[acyl-carrier protein] -> H2O + Trans-Hex-2-enoyl-[acyl-carrier protein]  (cytosol)
   Genes: WP_066667462.1 or WP_066670312.1

7. Enoyl-[acyl-carrier-protein] reductase (NADH) (n-C6:0), EC 2.3.1.-
   H+ + NADH + Trans-Hex-2-enoyl-[acyl-carrier protein] -> Hexanoyl-ACP (n-C6:0ACP) + NAD+  (cytosol)
   Genes: WP_078060597.1

8. 3-oxoacyl-[acyl-carrier-protein] synthase (n-C8:0), EC 2.3.1.86
   H+ + Hexanoyl-ACP (n-C6:0ACP) + Malonyl-[acyl-carrier protein] -> 3-Oxooctanoyl-[acyl-carrier protein] + Acyl carrier protein + CO2  (cytosol)
   Genes: WP_066666155.1 or WP_066668795.1 or WP_066668803.1

9. 3-oxoacyl-[acyl-carrier-protein] reductase (n-C8:0), EC 2.3.1.86
   3-Oxooctanoyl-[acyl-carrier protein] + H+ + NADPH <-> (R)-3-Hydroxyoctanoyl-[acyl-carrier protein] + NADP+  (cytosol)
   Genes: WP_066667042.1 or WP_066671833.1 or WP_078060481.1 or WP_078060598.1

10. 3-hydroxyacyl-[acyl-carrier-protein] dehydratase (n-C8:0), EC 4.2.1.59
   (R)-3-Hydroxyoctanoyl-[acyl-carrier protein] -> H2O + Trans-Oct-2-enoyl-[acyl-carrier protein]  (cytosol)
   Genes: WP_066667462.1 or WP_066670312.1

11. Enoyl-[acyl-carrier-protein] reductase (NADH) (n-C8:0), EC 2.3.1.-
   H+ + NADH + Trans-Oct-2-enoyl-[acyl-carrier protein] -> NAD+ + Octanoyl-ACP (n-C8:0ACP)  (cytosol)
   Genes: WP_078060597.1

12. 3-oxoacyl-[acyl-carrier-protein] synthase (n-C10:0), EC 2.3.1.86
   H+ + Malonyl-[acyl-carrier protein] + Octanoyl-ACP (n-C8:0ACP) -> 3-Oxodecanoyl-[acyl-carrier protein] + Acyl carrier protein + CO2  (cytosol)
   Genes: WP_066666155.1 or WP_066668795.1 or WP_066668803.1

13. 3-oxoacyl-[acyl-carrier-protein] reductase (n-C10:0), EC 2.3.1.86
   3-Oxodecanoyl-[acyl-carrier protein] + H+ + NADPH <-> (R)-3-Hydroxydecanoyl-[acyl-carrier protein] + NADP+  (cytosol)
   Genes: WP_066667042.1 or WP_066671833.1 or WP_078060481.1 or WP_078060598.1

14. 3-hydroxyacyl-[acyl-carrier-protein] dehydratase (n-C10:0), EC 4.2.1.59
   (R)-3-Hydroxydecanoyl-[acyl-carrier protein] -> H2O + Trans-Dec-2-enoyl-[acyl-carrier protein]  (cytosol)
   Genes: WP_066667462.1 or WP_066670312.1

15. Enoyl-[acyl-carrier-protein] reductase (NADH) (n-C10:0), EC 2.3.1.-
   H+ + NADH + Trans-Dec-2-enoyl-[acyl-carrier protein] -> Decanoyl-ACP (n-C10:0ACP) + NAD+  (cytosol)
   Genes: WP_078060597.1

16. 3-oxoacyl-[acyl-carrier-protein] synthase (n-C12:0), EC 2.3.1.86
   Decanoyl-ACP (n-C10:0ACP) + H+ + Malonyl-[acyl-carrier protein] -> 3-Oxododecanoyl-[acyl-carrier protein] + Acyl carrier protein + CO2  (cytosol)
   Genes: WP_066666155.1 or WP_066668795.1 or WP_066668803.1

17. 3-oxoacyl-[acyl-carrier-protein] reductase (n-C12:0), EC 2.3.1.86
   3-Oxododecanoyl-[acyl-carrier protein] + H+ + NADPH <-> (R)-3-Hydroxydodecanoyl-[acyl-carrier protein] + NADP+  (cytosol)
   Genes: WP_066667042.1 or WP_066671833.1 or WP_078060481.1 or WP_078060598.1

18. 3-hydroxyacyl-[acyl-carrier-protein] dehydratase (n-C12:0), EC 4.2.1.59
   (R)-3-Hydroxydodecanoyl-[acyl-carrier protein] -> H2O + Trans-Dodec-2-enoyl-[acyl-carrier protein]  (cytosol)
   Genes: WP_066667462.1 or WP_066670312.1

19. Enoyl-[acyl-carrier-protein] reductase (NADH) (n-C12:0), EC 2.3.1.-
   H+ + NADH + Trans-Dodec-2-enoyl-[acyl-carrier protein] -> Dodecanoyl-ACP (n-C12:0ACP) + NAD+  (cytosol)
   Genes: WP_078060597.1

20. 3-oxoacyl-[acyl-carrier-protein] synthase (n-C14:0), EC 2.3.1.86
   Dodecanoyl-ACP (n-C12:0ACP) + H+ + Malonyl-[acyl-carrier protein] -> 3-Oxotetradecanoyl-[acyl-carrier protein] + Acyl carrier protein + CO2  (cytosol)
   Genes: WP_066666155.1 or WP_066668795.1 or WP_066668803.1

21. 3-oxoacyl-[acyl-carrier-protein] reductase (n-C14:0), EC 2.3.1.86
   3-Oxotetradecanoyl-[acyl-carrier protein] + H+ + NADPH <-> (R)-3-Hydroxytetradecanoyl-[acyl-carrier protein] + NADP+  (cytosol)
   Genes: WP_066667042.1 or WP_066671833.1 or WP_078060481.1 or WP_078060598.1

22. 3-hydroxyacyl-[acyl-carrier-protein] dehydratase (n-C14:0), EC 4.2.1.59
   (R)-3-Hydroxytetradecanoyl-[acyl-carrier protein] -> H2O + Trans-Tetradec-2-enoyl-[acyl-carrier protein]  (cytosol)
   Genes: WP_066667462.1 or WP_066670312.1

23. Enoyl-[acyl-carrier-protein] reductase (NADH) (n-C14:0), EC 2.3.1.-
   H+ + NADH + Trans-Tetradec-2-enoyl-[acyl-carrier protein] -> Myristoyl-ACP (n-C14:0ACP) + NAD+  (cytosol)
   Genes: WP_078060597.1

24. 3-oxoacyl-[acyl-carrier-protein] synthase (n-C16:0), EC 2.3.1.86
   H+ + Malonyl-[acyl-carrier protein] + Myristoyl-ACP (n-C14:0ACP) -> 3-Oxohexadecanoyl-[acyl-carrier protein] + Acyl carrier protein + CO2  (cytosol)
   Genes: WP_066666155.1 or WP_066668795.1 or WP_066668803.1

25. 3-oxoacyl-[acyl-carrier-protein] reductase (n-C16:0), EC 2.3.1.86
   3-Oxohexadecanoyl-[acyl-carrier protein] + H+ + NADPH <-> R-3-hydroxypalmitoyl-[acyl-carrier protein] + NADP+  (cytosol)
   Genes: WP_066667042.1 or WP_066671833.1 or WP_078060481.1 or WP_078060598.1

26. 3-hydroxyacyl-[acyl-carrier-protein] dehydratase (n-C16:0), EC 4.2.1.59
   R-3-hydroxypalmitoyl-[acyl-carrier protein] -> H2O + Trans-Hexadec-2-enoyl-[acyl-carrier protein]  (cytosol)
   Genes: WP_066667462.1 or WP_066670312.1

27. Enoyl-[acyl-carrier-protein] reductase (NADH) (n-C16:0), EC 1.3.1.9
   H+ + NADH + Trans-Hexadec-2-enoyl-[acyl-carrier protein] -> NAD+ + Palmitoyl-ACP (n-C16:0ACP)  (cytosol)
   Genes: WP_078060597.1

28. 3-oxoacyl-[acyl-carrier-protein] synthase (n-C18:0), EC 2.3.1.41
   H+ + Malonyl-[acyl-carrier protein] + Palmitoyl-ACP (n-C16:0ACP) -> 3-Oxooctadecanoyl-[acyl-carrier protein] + Acyl carrier protein + CO2  (cytosol)
   Genes: WP_066666155.1 or WP_066668795.1 or WP_066668803.1

29. 3-oxoacyl-[acyl-carrier-protein] reductase (n-C18:0), EC 1.1.1.100
   3-Oxooctadecanoyl-[acyl-carrier protein] + H+ + NADPH <-> (R)-3-Hydroxyoctadecanoyl-[acyl-carrier protein] + NADP+  (cytosol)
   Genes: WP_066667042.1 or WP_066671833.1 or WP_078060481.1 or WP_078060598.1

30. 3-hydroxyacyl-[acyl-carrier-protein] dehydratase (n-C18:0), EC 4.2.1.61
   (R)-3-Hydroxyoctadecanoyl-[acyl-carrier protein] -> H2O + Trans-octadec-2-enoyl-[acyl-carrier protein]  (cytosol)
   Genes: WP_066667462.1 or WP_066670312.1

31. Enoyl-[acyl-carrier-protein] reductase (NADH) (n-C18:0), EC 1.3.1.9
   H+ + NADH + Trans-octadec-2-enoyl-[acyl-carrier protein] -> NAD+ + Octadecanoyl-ACP (n-C18:0ACP)  (cytosol)
   Genes: WP_078060597.1

32. Acyl-[acyl-carrier-protein] synthetase (n-C14:0), EC 6.2.1.20
   Acyl carrier protein + ATP + Tetradecanoate (n-C14:0) -> AMP + Myristoyl-ACP (n-C14:0ACP) + Diphosphate  (cytosol)
   Genes: WP_066666365.1

33. Acyl-[acyl-carrier-protein] synthetase  (n-C14:1), EC 6.2.1.20
   Acyl carrier protein + ATP + Tetradecenoate (n-C14:1) -> AMP + Diphosphate + Cis-tetradec-7-enoyl-[acyl-carrier protein] (n-C14:1)  (cytosol)
   Genes: WP_066666365.1

34. 3-oxoacyl-[acyl-carrier-protein] synthase (n-C16:1), EC 2.3.1.41
   H+ + Malonyl-[acyl-carrier protein] + Cis-tetradec-7-enoyl-[acyl-carrier protein] (n-C14:1) -> 3-oxo-cis-palm-9-eoyl-[acyl-carrier protein] + Acyl carrier protein + CO2  (cytosol)
   Genes: WP_066666155.1 or WP_066668795.1 or WP_066668803.1

35. 3-oxoacyl-[acyl-carrier-protein] reductase (n-C16:1), EC 1.1.1.100
   3-oxo-cis-palm-9-eoyl-[acyl-carrier protein] + H+ + NADPH -> (R)-3-hydroxy-cis-palm-9-eoyl-[acyl-carrier protein] + NADP+  (cytosol)
   Genes: WP_066667042.1 or WP_066671833.1 or WP_078060481.1 or WP_078060598.1

36. 3-hydroxyacyl-[acyl-carrier-protein] dehydratase (n-C16:1), EC 4.2.1.61
   (R)-3-hydroxy-cis-palm-9-eoyl-[acyl-carrier protein] -> H2O + Trans-3-cis-9-palmitoleoyl-[acyl-carrier protein]  (cytosol)
   Genes: WP_066667462.1 or WP_066670312.1

37. Enoyl-[acyl-carrier-protein] reductase (NADH) (n-C16:1), EC 1.3.1.9
   H+ + NADH + Trans-3-cis-9-palmitoleoyl-[acyl-carrier protein] -> Cis-hexadec-9-enoyl-[acyl-carrier protein] (n-C16:1) + NAD+  (cytosol)
   Genes: WP_078060597.1

38. 3-oxoacyl-[acyl-carrier-protein] synthase (n-C18:1), EC 2.3.1.179
   H+ + Cis-hexadec-9-enoyl-[acyl-carrier protein] (n-C16:1) + Malonyl-[acyl-carrier protein] -> 3-oxo-cis-vacc-11-enoyl-[acyl-carrier protein] + Acyl carrier protein + CO2  (cytosol)
   Genes: WP_066666155.1 or WP_066668795.1 or WP_066668803.1

39. 3-oxoacyl-[acyl-carrier-protein] reductase (n-C18:1), EC 1.1.1.100
   3-oxo-cis-vacc-11-enoyl-[acyl-carrier protein] + H+ + NADPH -> (R)-3-hydroxy-cis-vacc-11-enoyl-[acyl-carrier protein] + NADP+  (cytosol)
   Genes: WP_066667042.1 or WP_066671833.1 or WP_078060481.1 or WP_078060598.1

40. 3-hydroxyacyl-[acyl-carrier-protein] dehydratase (n-C18:1), EC 4.2.1.61
   (R)-3-hydroxy-cis-vacc-11-enoyl-[acyl-carrier protein] -> H2O + Trans-3-cis-11-vacceoyl-[acyl-carrier protein]  (cytosol)
   Genes: WP_066667462.1 or WP_066670312.1

41. Enoyl-[acyl-carrier-protein] reductase (NADH) (n-C18:1), EC 1.3.1.9
   H+ + NADH + Trans-3-cis-11-vacceoyl-[acyl-carrier protein] -> NAD+ + Cis-octadec-11-enoyl-[acyl-carrier protein] (n-C18:1)  (cytosol)
   Genes: WP_078060597.1

42. Acyl-[acyl-carrier-protein] synthetase  (n-C16:0), EC 6.2.1.20
   Acyl carrier protein + ATP + Hexadecanoate (n-C16:0) -> AMP + Palmitoyl-ACP (n-C16:0ACP) + Diphosphate  (cytosol)
   Genes: WP_066666365.1

43. Acyl-[acyl-carrier-protein] synthetase  (n-C16:1)
   Acyl carrier protein + ATP + Hexadecenoate (n-C16:1) -> AMP + Cis-hexadec-9-enoyl-[acyl-carrier protein] (n-C16:1) + Diphosphate  (cytosol)
   Genes: WP_066666365.1

44. Acyl-[acyl-carrier-protein] synthetase  (n-C18:1)
   Acyl carrier protein + ATP + Octadecenoate (n-C18:1) -> AMP + Cis-octadec-11-enoyl-[acyl-carrier protein] (n-C18:1) + Diphosphate  (cytosol)
   Genes: WP_066666365.1

45. Acyl-[acyl-carrier-protein] synthetase  (n-C18:0), EC 6.2.1.20
   Acyl carrier protein + ATP + Octadecanoate (n-C18:0) -> AMP + Octadecanoyl-ACP (n-C18:0ACP) + Diphosphate  (cytosol)
   Genes: WP_066666365.1

46. Acyl-[acyl-carrier-protein] synthetase  (n-C12:0), EC 6.2.1.
   Acyl carrier protein + ATP + Dodecanoate (n-C12:0) -> AMP + Dodecanoyl-ACP (n-C12:0ACP) + Diphosphate  (cytosol)
   Genes: WP_066666365.1

47. Acyl-[acyl-carrier-protein] synthetase  (n-C10:0), EC 6.2.1.20
   Acyl carrier protein + ATP + Decanoate (n-C10:0) -> AMP + Decanoyl-ACP (n-C10:0ACP) + Diphosphate  (cytosol)
   Genes: WP_066666365.1

48. Acyl-[acyl-carrier-protein] synthetase  (n-C8:0), EC 6.2.1.
   Acyl carrier protein + ATP + Octanoate (n-C8:0) -> AMP + Octanoyl-ACP (n-C8:0ACP) + Diphosphate  (cytosol)
   Genes: WP_066666365.1

49. Fatty-acyl-ACP hydrolase, EC 3.1.2.21
   H2O + Octanoyl-ACP (n-C8:0ACP) -> Acyl carrier protein + H+ + Octanoate (n-C8:0)  (cytosol)

50. Trans-2-decenoyl-ACP isomerase
   Trans-Dec-2-enoyl-[acyl-carrier protein] <-> Cis-dec-3-enoyl-[acyl-carrier protein] (n-C10:1)  (cytosol)
   Genes: WP_066667462.1

51. 3-oxoacyl-[acyl-carrier-protein] synthase (n-C12:1), EC 2.3.1.41
   Cis-dec-3-enoyl-[acyl-carrier protein] (n-C10:1) + H+ + Malonyl-[acyl-carrier protein] -> 3-oxo-cis-dodec-5-enoyl-[acyl-carrier protein] + Acyl carrier protein + CO2  (cytosol)
   Genes: WP_066666155.1 or WP_066668795.1 or WP_066668803.1

52. 3-oxoacyl-[acyl-carrier-protein] reductase (n-C12:1), EC 1.1.1.100
   3-oxo-cis-dodec-5-enoyl-[acyl-carrier protein] + H+ + NADPH -> (R)-3-hydroxy-cis-dodec-5-enoyl-[acyl-carrier protein] + NADP+  (cytosol)
   Genes: WP_066667042.1 or WP_066671833.1 or WP_078060481.1 or WP_078060598.1

53. 3-hydroxyacyl-[acyl-carrier-protein] dehydratase (n-C12:1), EC 4.2.1.61
   (R)-3-hydroxy-cis-dodec-5-enoyl-[acyl-carrier protein] -> H2O + Trans-3-cis-5-dodecenoyl-[acyl-carrier protein]  (cytosol)
   Genes: WP_066667462.1 or WP_066670312.1

54. Enoyl-[acyl-carrier-protein] reductase (NADH) (n-C12:1), EC 1.3.1.9
   H+ + NADH + Trans-3-cis-5-dodecenoyl-[acyl-carrier protein] -> Cis-dodec-5-enoyl-[acyl-carrier protein] (n-C12:1) + NAD+  (cytosol)
   Genes: WP_078060597.1

55. 3-oxoacyl-[acyl-carrier-protein] synthase (n-C14:1), EC 2.3.1.41
   Cis-dodec-5-enoyl-[acyl-carrier protein] (n-C12:1) + H+ + Malonyl-[acyl-carrier protein] -> 3-oxo-cis-myristol-7-eoyl-[acyl-carrier protein] + Acyl carrier protein + CO2  (cytosol)
   Genes: WP_066666155.1 or WP_066668795.1 or WP_066668803.1

56. 3-oxoacyl-[acyl-carrier-protein] reductase (n-C14:1), EC 1.1.1.100
   3-oxo-cis-myristol-7-eoyl-[acyl-carrier protein] + H+ + NADPH -> (R)-3-hydroxy-cis-myristol-7-eoyl-[acyl-carrier protein] + NADP+  (cytosol)
   Genes: WP_066667042.1 or WP_066671833.1 or WP_078060481.1 or WP_078060598.1

57. 3-hydroxyacyl-[acyl-carrier-protein] dehydratase (n-C14:1), EC 4.2.1.61
   (R)-3-hydroxy-cis-myristol-7-eoyl-[acyl-carrier protein] -> H2O + Trans-3-cis-7-myristoleoyl-[acyl-carrier protein]  (cytosol)
   Genes: WP_066667462.1 or WP_066670312.1

58. Enoyl-[acyl-carrier-protein] reductase (NADH) (n-C14:1), EC 1.3.1.9
   H+ + NADH + Trans-3-cis-7-myristoleoyl-[acyl-carrier protein] -> NAD+ + Cis-tetradec-7-enoyl-[acyl-carrier protein] (n-C14:1)  (cytosol)
   Genes: WP_078060597.1

59. D-alanine-D-alanine ligase (reversible), EC 6.3.2.4
   2 D-Alanine + ATP <-> ADP + D-Alanyl-D-alanine + H+ + Phosphate  (cytosol)
   Genes: WP_066666952.1 or WP_078060553.1

60. UDP-N-acetylmuramoyl-L-alanyl-D-glutamyl-meso-2,6-diaminopimeloyl-D-alanyl-D-alanine synthetase, EC 6.3.2.10
   D-Alanyl-D-alanine + ATP + UDP-N-acetylmuramoyl-L-alanyl-D-gamma-glutamyl-meso-2,6-diaminopimelate -> ADP + H+ + Phosphate + UDP-N-acetylmuramoyl-L-alanyl-D-glutamyl-meso-2,6-diaminopimeloyl-D-alanyl-D-alanine  (cytosol)
   Genes: WP_066668322.1

61. Phospho-N-acetylmuramoyl-pentapeptide-transferase (meso-2,6-diaminopimelate), EC 2.7.8.13
   Undecaprenyl phosphate + UDP-N-acetylmuramoyl-L-alanyl-D-glutamyl-meso-2,6-diaminopimeloyl-D-alanyl-D-alanine -> Undecaprenyl-diphospho-N-acetylmuramoyl-L-alanyl-D-glutamyl-meso-2,6-diaminopimeloyl-D-alanyl-D-alanine + UMP  (cytosol)
   Genes: WP_066668406.1

62. UDP-N-acetylglucosamine-N-acetylmuramyl-(pentapeptide)pyrophosphoryl-undecaprenol N-acetylglucosamine transferase, EC 2.4.1.227
   UDP-N-acetyl-D-glucosamine + Undecaprenyl-diphospho-N-acetylmuramoyl-L-alanyl-D-glutamyl-meso-2,6-diaminopimeloyl-D-alanyl-D-alanine -> H+ + Undecaprenyl-diphospho-N-acetylmuramoyl-(N-acetylglucosamine)-L-ala-D-glu-meso-2,6-diaminopimeloyl-D-ala-D-ala + UDP  (cytosol)
   Genes: WP_066666602.1 or WP_066668319.1

63. PBP substrate translocator
   Undecaprenyl-diphospho-N-acetylmuramoyl-(N-acetylglucosamine)-L-ala-D-glu-meso-2,6-diaminopimeloyl-D-ala-D-ala [cytosol] <-> Undecaprenyl-diphospho-N-acetylmuramoyl-(N-acetylglucosamine)-L-ala-D-glu-meso-2,6-diaminopimeloyl-D-ala-D-ala [extracellular space]
   Genes: WP_066668303.1

64. Murein polymerizing transglycosylase 2 (three linked units)
   Two linked disacharide pentapeptide murein units (uncrosslinked, middle of chain) + Undecaprenyl-diphospho-N-acetylmuramoyl-(N-acetylglucosamine)-L-ala-D-glu-meso-2,6-diaminopimeloyl-D-ala-D-ala -> H+ + Three linked disacharide pentapeptide murein units (uncrosslinked, middle of chain) + Undecaprenyl diphosphate  (extracellular space)
   Genes: WP_078060513.1

65. Murein crosslinking transpeptidase 1A:(A2pm->D-ala) (periplasm)
   Three linked disacharide pentapeptide murein units (uncrosslinked, middle of chain) -> 2 D-Alanine + Three disacharide linked murein units (pentapeptide crosslinked tetrapeptide (A2pm->D-ala) tetrapeptide corsslinked tetrapeptide (A2pm->D-ala)) (middle of chain)  (extracellular space)
   Genes: WP_078060513.1

66. Murein D,D-carboxypeptidase (murein5px4px4p) (periplasm), EC 3.4.16.4
   H2O + Three disacharide linked murein units (pentapeptide crosslinked tetrapeptide (A2pm->D-ala) tetrapeptide corsslinked tetrapeptide (A2pm->D-ala)) (middle of chain) -> D-Alanine + Three disacharide linked murein units (tetrapeptide crosslinked tetrapeptide (A2pm->D-ala) & tetrapeptide corsslinked tetrapeptide (A2pm->D-ala)) (middle of chain)  (extracellular space)
   Genes: WP_066666190.1

67. Undecaprenyl-diphosphatase (periplasm)
   H2O + Undecaprenyl diphosphate -> H+ + Phosphate + Undecaprenyl phosphate  (extracellular space)
   Genes: WP_066668427.1

68. Murein polymerizing transglycosylase
   2 Undecaprenyl-diphospho-N-acetylmuramoyl-(N-acetylglucosamine)-L-ala-D-glu-meso-2,6-diaminopimeloyl-D-ala-D-ala -> 2 H+ + Two linked disacharide pentapeptide murein units (uncrosslinked, middle of chain) + 2 Undecaprenyl diphosphate  (extracellular space)
   Genes: WP_078060513.1

69. Murein crosslinking transpeptidase 1A:(A2pm->D-ala) (periplasm)
   Two linked disacharide pentapeptide murein units (uncrosslinked, middle of chain) -> D-Alanine + Two disacharide linked murein units, pentapeptide crosslinked tetrapeptide (A2pm->D-ala) (middle of chain)  (extracellular space)
   Genes: WP_078060513.1

70. Murein D,D-carboxypeptidase (murein5px4p) (periplasm), EC 3.4.16.4
   H2O + Two disacharide linked murein units, pentapeptide crosslinked tetrapeptide (A2pm->D-ala) (middle of chain) -> D-Alanine + Two disacharide linked murein units, tetrapeptide corsslinked tetrapeptide (A2pm->D-ala) (middle of chain)  (extracellular space)
   Genes: WP_066666190.1

71. Murein crosslinking transpeptidase 1B:(A2pm->A2pm) (periplasm)
   Two linked disacharide pentapeptide murein units (uncrosslinked, middle of chain) -> D-Alanyl-D-alanine + Two disacharide linked murein units, pentapeptide corsslinked tripeptide (A2pm->A2pm) (middle of chain)  (extracellular space)
   Genes: WP_078060513.1

72. Murein D,D-carboxypeptidase (murein5p5p) (periplasm), EC 3.4.16.4
   H2O + Two linked disacharide pentapeptide murein units (uncrosslinked, middle of chain) -> D-Alanine + Two linked disacharide pentapeptide and tetrapeptide murein units (uncrosslinked, middle of chain)  (extracellular space)
   Genes: WP_066666190.1

73. Murein D,D-carboxypeptidase (murein5p4p) (periplasm), EC 3.4.16.4
   H2O + Two linked disacharide pentapeptide and tetrapeptide murein units (uncrosslinked, middle of chain) -> D-Alanine + Two linked disacharide tetrapeptide murein units (uncrosslinked, middle of chain)  (extracellular space)
   Genes: WP_066666190.1

74. Fatty-acid-CoA ligase (decanoate transport via vectoral Co-A coupling)
   ATP [cytosol] + CoA [cytosol] + Decanoate (n-C10:0) [periplasm] + H+ [periplasm] -> AMP [cytosol] + Decanoyl-CoA (n-C10:0CoA) [cytosol] + H+ [cytosol] + Diphosphate [cytosol]
   Genes: WP_066666037.1 or WP_066666309.1 or WP_066666557.1 or WP_066666727.1 or WP_066667016.1 or WP_078060865.1

75. Fatty-acid-CoA thioesterase (decanoate), EC 3.1.2.2
   Decanoyl-CoA (n-C10:0CoA) + H2O -> CoA + Decanoate (n-C10:0) + H+  (cytosol)

76. Fatty-acid-CoA ligase (dodecanoate transport via vectoral Co-A coupling)
   ATP [cytosol] + CoA [cytosol] + Dodecanoate (n-C12:0) [periplasm] + H+ [periplasm] -> AMP [cytosol] + Dodecanoyl-CoA (n-C12:0CoA) [cytosol] + H+ [cytosol] + Diphosphate [cytosol]
   Genes: WP_066666037.1 or WP_066666309.1 or WP_066666557.1 or WP_066666727.1 or WP_066667016.1 or WP_078060865.1

77. Fatty-acid-CoA ligase (tetradecanoate transport via vectoral Co-A coupling)
   ATP [cytosol] + CoA [cytosol] + H+ [periplasm] + Tetradecanoate (n-C14:0) [periplasm] -> AMP [cytosol] + H+ [cytosol] + Diphosphate [cytosol] + Tetradecanoyl-CoA (n-C14:0CoA) [cytosol]
   Genes: WP_066666037.1 or WP_066666309.1 or WP_066666557.1 or WP_066666727.1 or WP_066667016.1 or WP_078060865.1

78. Fatty-acid-CoA thioesterase (tetradecanoate), EC 3.1.2.2
   H2O + Tetradecanoyl-CoA (n-C14:0CoA) -> CoA + H+ + Tetradecanoate (n-C14:0)  (cytosol)

79. Fatty-acid-CoA ligase (tetradecenoate transport via vectoral Co-A coupling)
   ATP [cytosol] + CoA [cytosol] + H+ [periplasm] + Tetradecenoate (n-C14:1) [periplasm] -> AMP [cytosol] + H+ [cytosol] + Diphosphate [cytosol] + Tetradecenoyl-CoA (n-C14:1CoA) [cytosol]
   Genes: WP_066666037.1 or WP_066666309.1 or WP_066666557.1 or WP_066666727.1 or WP_066667016.1 or WP_078060865.1

80. Fatty-acid-CoA thioesterase (tetradecenoate)
   H2O + Tetradecenoyl-CoA (n-C14:1CoA) -> CoA + H+ + Tetradecenoate (n-C14:1)  (cytosol)

81. Fatty-acid-CoA ligase (hexadecanoate transport via vectoral Co-A coupling)
   ATP [cytosol] + CoA [cytosol] + H+ [periplasm] + Hexadecanoate (n-C16:0) [periplasm] -> AMP [cytosol] + H+ [cytosol] + Palmitoyl-CoA (n-C16:0CoA) [cytosol] + Diphosphate [cytosol]
   Genes: WP_066666037.1 or WP_066666309.1 or WP_066666557.1 or WP_066666727.1 or WP_066667016.1 or WP_078060865.1

82. Fatty-acid-CoA ligase (hexadecenoate transport via vectoral Co-A coupling)
   ATP [cytosol] + CoA [cytosol] + H+ [periplasm] + Hexadecenoate (n-C16:1) [periplasm] -> AMP [cytosol] + H+ [cytosol] + Hexadecenoyl-CoA (n-C16:1CoA) [cytosol] + Diphosphate [cytosol]
   Genes: WP_066666037.1 or WP_066666309.1 or WP_066666557.1 or WP_066666727.1 or WP_066667016.1 or WP_078060865.1

83. Fatty-acid-CoA thioesterase (hexadecenoate)
   H2O + Hexadecenoyl-CoA (n-C16:1CoA) -> CoA + H+ + Hexadecenoate (n-C16:1)  (cytosol)

84. Fatty-acid-CoA ligase (octadecanoate transport via vectoral Co-A coupling)
   ATP [cytosol] + CoA [cytosol] + H+ [periplasm] + Octadecanoate (n-C18:0) [periplasm] -> AMP [cytosol] + H+ [cytosol] + Diphosphate [cytosol] + Stearoyl-CoA (n-C18:0CoA) [cytosol]
   Genes: WP_066666037.1 or WP_066666309.1 or WP_066666557.1 or WP_066666727.1 or WP_066667016.1 or WP_078060865.1

85. Fatty-acid-CoA thioesterase (octadecanoate), EC 3.1.2.2
   H2O + Stearoyl-CoA (n-C18:0CoA) -> CoA + H+ + Octadecanoate (n-C18:0)  (cytosol)

86. Fatty-acid-CoA ligase (octadecenoate transport via vectoral Co-A coupling)
   ATP [cytosol] + CoA [cytosol] + H+ [periplasm] + Octadecenoate (n-C18:1) [periplasm] -> AMP [cytosol] + H+ [cytosol] + Octadecenoyl-CoA (n-C18:1CoA) [cytosol] + Diphosphate [cytosol]
   Genes: WP_066666037.1 or WP_066666309.1 or WP_066666557.1 or WP_066666727.1 or WP_066667016.1 or WP_078060865.1

87. Fatty-acid-CoA thioesterase (octadecenoate)
   H2O + Octadecenoyl-CoA (n-C18:1CoA) -> CoA + H+ + Octadecenoate (n-C18:1)  (cytosol)

88. Fatty-acid-CoA ligase (hexanoate transport via vectoral Co-A coupling)
   ATP [cytosol] + CoA [cytosol] + H+ [periplasm] + Hexanoate (n-C6:0) [periplasm] -> AMP [cytosol] + H+ [cytosol] + Hexanoyl-CoA (n-C6:0CoA) [cytosol] + Diphosphate [cytosol]
   Genes: WP_066666037.1 or WP_066666309.1 or WP_066666557.1 or WP_066666727.1 or WP_066667016.1 or WP_078060865.1

89. Fatty-acid-CoA ligase (octanoate transport via vectoral Co-A coupling)
   ATP [cytosol] + CoA [cytosol] + H+ [periplasm] + Octanoate (n-C8:0) [periplasm] -> AMP [cytosol] + H+ [cytosol] + Octanoyl-CoA (n-C8:0CoA) [cytosol] + Diphosphate [cytosol]
   Genes: WP_066666037.1 or WP_066666309.1 or WP_066666557.1 or WP_066666727.1 or WP_066667016.1 or WP_078060865.1

90. Fatty-acid-CoA thioesterase (octanoate)
   H2O + Octanoyl-CoA (n-C8:0CoA) -> CoA + H+ + Octanoate (n-C8:0)  (cytosol)

91. Glucosamine-1-phosphate N-acetyltransferase, EC 2.3.1.157
   Acetyl-CoA + D-Glucosamine 1-phosphate -> N-Acetyl-D-glucosamine 1-phosphate + CoA + H+  (cytosol)
   Genes: WP_066667527.1 or WP_078060726.1

92. UDP-N-acetylglucosamine diphosphorylase, EC 2.7.7.23
   N-Acetyl-D-glucosamine 1-phosphate + H+ + UTP -> Diphosphate + UDP-N-acetyl-D-glucosamine  (cytosol)
   Genes: WP_066667527.1 or WP_078060726.1

93. UDP-N-acetylglucosamine 1-carboxyvinyltransferase, EC 2.5.1.7
   Phosphoenolpyruvate + UDP-N-acetyl-D-glucosamine -> Phosphate + UDP-N-acetyl-3-O-(1-carboxyvinyl)-D-glucosamine  (cytosol)
   Genes: WP_066668312.1 or WP_066669253.1 or WP_066671085.1

94. UDP-N-acetylenolpyruvoylglucosamine reductase, EC 1.3.1.98
   H+ + NADPH + UDP-N-acetyl-3-O-(1-carboxyvinyl)-D-glucosamine -> NADP+ + UDP-N-acetylmuramate  (cytosol)
   Genes: WP_066668313.1

95. UDP-N-acetylmuramoyl-L-alanine synthetase, EC 6.3.2.8
   L-Alanine + ATP + UDP-N-acetylmuramate -> ADP + H+ + Phosphate + UDP-N-acetylmuramoyl-L-alanine  (cytosol)
   Genes: WP_066668318.1

96. UDP-N-acetylmuramoyl-L-alanyl-D-glutamate synthetase, EC 6.3.2.9
   ATP + D-Glutamate + UDP-N-acetylmuramoyl-L-alanine -> ADP + H+ + Phosphate + UDP-N-acetylmuramoyl-L-alanyl-D-glutamate  (cytosol)
   Genes: WP_078060555.1

97. UDP-N-acetylmuramoyl-L-alanyl-D-glutamyl-meso-2,6-diaminopimelate synthetase, EC 6.3.2.13
   Meso-2,6-Diaminoheptanedioate + ATP + UDP-N-acetylmuramoyl-L-alanyl-D-glutamate -> ADP + H+ + Phosphate + UDP-N-acetylmuramoyl-L-alanyl-D-gamma-glutamyl-meso-2,6-diaminopimelate  (cytosol)
   Genes: WP_066668324.1 or WP_078060380.1

98. Alpha-D-glucose cytidylyltransferase, EC 2.7.7.33
   CTP + D-Glucose 1-phosphate + H+ <-> Diphosphate + CDP-glucose  (cytosol)

99. CDP glucose 4 6 dehydratase, EC 4.2.1.45
   CDP-glucose -> H2O + CDP-4-dehydro-6-deoxy-D-glucose  (cytosol)

100. CDP 4 dehydro 6 deoxyglucose reductase
   H+ + NADH + CDP-4-dehydro-6-deoxy-D-glucose -> H2O + NAD+ + CDP-4-dehydro-3-6-dideoxy-D-glucose  (cytosol)

101. CDP abequose synthase
   H+ + NADH + CDP-4-dehydro-3-6-dideoxy-D-glucose -> NAD+ + CDP-abequose  (cytosol)

102. Abequosyl transferase
   CDP-abequose + Undecaprenyl diphosphate galactose-rhamnose-mannose -> CDP + H+ + Undecaprenyl diphosphate galactose-rhamnose-mannose-abequose  (cytosol)

103. O-antigen Acetyl-Transferase
   Acetyl-CoA + Undecaprenyl diphosphate galactose-rhamnose-mannose-abequose -> CoA + Undecaprenyl diphosphate galactose-rhamnose-mannose-abequose-acetyl  (cytosol)

104. Glucose-1-phosphate thymidylyltransferase, EC 2.7.7.24
   DTTP + D-Glucose 1-phosphate + H+ -> DTDPglucose + Diphosphate  (cytosol)
   Genes: WP_066666463.1

105. DTDPglucose 4,6-dehydratase, EC 4.2.1.46
   DTDPglucose -> DTDP-4-dehydro-6-deoxy-D-glucose + H2O  (cytosol)
   Genes: WP_066666461.1 or WP_066668939.1 or WP_066669820.1

106. DTDP-4-dehydrorhamnose 3,5-epimerase, EC 5.1.3.13
   DTDP-4-dehydro-6-deoxy-D-glucose -> DTDP-4-dehydro-6-deoxy-L-mannose  (cytosol)
   Genes: WP_066668934.1

107. DTDP-4-dehydrorhamnose reductase, EC 1.1.1.133
   DTDP-4-dehydro-6-deoxy-L-mannose + H+ + NADPH -> DTDP-L-rhamnose + NADP+  (cytosol)
   Genes: WP_066666676.1

108. Rhamnosyl transferase
   DTDP-L-rhamnose + Undecaprenyl diphosphate galactose -> DTDP + H+ + Undecaprenyl diphosphate galactose-rhamnose  (cytosol)

109. Mannosyl transferase
   GDP-D-mannose + Undecaprenyl diphosphate galactose-rhamnose -> GDP + H+ + Undecaprenyl diphosphate galactose-rhamnose-mannose  (cytosol)

110. UTP-glucose-1-phosphate uridylyltransferase (irreversible), EC 2.7.7.9
   D-Glucose 1-phosphate + H+ + UTP -> Diphosphate + UDPglucose  (cytosol)
   Genes: WP_066668940.1 or WP_066670314.1

111. UDPglucose 6-dehydrogenase, EC 1.1.1.22
   H2O + 2 NAD+ + UDPglucose -> 3 H+ + 2 NADH + UDP-D-glucuronate  (cytosol)
   Genes: WP_066665877.1

112. Glutamine-fructose-6-phosphate transaminase, EC 2.6.1.16
   D-Fructose 6-phosphate + L-Glutamine -> D-Glucosamine 6-phosphate + L-Glutamate  (cytosol)
   Genes: WP_066667929.1

113. Phosphoglucosamine mutase, EC 5.4.2.10
   D-Glucosamine 1-phosphate <-> D-Glucosamine 6-phosphate  (cytosol)
   Genes: WP_066667930.1 or WP_066669423.1

114. Glutamate racemase, EC 5.1.1.3
   D-Glutamate <-> L-Glutamate  (cytosol)
   Genes: WP_066667690.1

115. Murein D,D-carboxypeptidase (murein5p3p) (periplasm), EC 3.4.16.4
   H2O + Two linked disacharide pentapeptide and tripeptide murein units (uncrosslinked, middle of chain) -> D-Alanine + Two linked disacharide tetrapeptide and tripeptide murein units (uncrosslinked, middle of chain)  (extracellular space)
   Genes: WP_066666190.1

116. Undecaprenyl-diphosphatase
   H2O + Undecaprenyl diphosphate -> H+ + Phosphate + Undecaprenyl phosphate  (cytosol)
   Genes: WP_066666695.1 or WP_066668427.1

117. Undecaprenol-phosphate galactosephosphotransferase
   2 H+ + Undecaprenyl phosphate + UDPgalactose -> UMP + Undecaprenyl diphosphate galactose  (cytosol)

118. GDP-mannose phyrophosphatase, EC 3.6.1.21
   GDP-D-mannose + H2O -> GMP + 2 H+ + D-Mannose 1-phosphate  (cytosol)

119. Mannose-1-phosphate guanylyltransferase (GDP), EC 2.7.7.22
   GDP + H+ + D-Mannose 1-phosphate -> GDP-D-mannose + Phosphate  (cytosol)
   Genes: WP_066669922.1

Genes: WP_066667462.1, WP_066670312.1, WP_066667042.1, WP_066671833.1, WP_078060481.1, WP_078060598.1, WP_066666155.1, WP_066668795.1, WP_066668803.1, WP_066666365.1, WP_066666952.1, WP_078060553.1, WP_078060597.1, WP_066666037.1, WP_066666309.1, WP_066666557.1, WP_066666727.1, WP_066667016.1, WP_078060865.1, WP_066667527.1, WP_078060726.1, WP_066666463.1, WP_066668940.1, WP_066670314.1, WP_066667929.1, WP_066667690.1, WP_066669922.1, WP_078060513.1, WP_066666190.1, WP_066668406.1, WP_066667930.1, WP_066669423.1, WP_066668934.1, WP_066666676.1, WP_066666461.1, WP_066668939.1, WP_066669820.1, WP_066668324.1, WP_078060380.1, WP_066668303.1, WP_066668312.1, WP_066669253.1, WP_066671085.1, WP_066666602.1, WP_066668319.1, WP_078060555.1, WP_066668318.1, WP_066668313.1, WP_066666695.1, WP_066668427.1, WP_066665877.1, WP_066668322.1